Coenzyme A biosynthesis in Paracoccus aminovorans

Class: Cofactor biosynthesis. Proteins placed by automatic annotation (unreviewed entries).

Sub-pathway: CoA from (R)-pantothenate
Step 1 of 5: pantothenate kinase (EC 2.7.1.33). Genes: coaX (SAMN04488021_10131, A0A1I2X3T5)
  (R)-pantothenate + ATP = (R)-4'-phosphopantothenate + ADP + H(+) [RHEA:16373]
Step 3 of 5: phosphopantothenoylcysteine decarboxylase (EC 4.1.1.36); phosphopantothenate--cysteine ligase (CTP) (EC 6.3.2.5). Genes: coaBC (SAMN04488021_12528, A0A1I3BWT5)
  N-[(R)-4-phosphopantothenoyl]-L-cysteine + H(+) = (R)-4'-phosphopantetheine + CO2 [RHEA:16793]
  (R)-4'-phosphopantothenate + L-cysteine + CTP = N-[(R)-4-phosphopantothenoyl]-L-cysteine + CMP + diphosphate + H(+) [RHEA:19397]
Step 4 of 5: pantetheine-phosphate adenylyltransferase (EC 2.7.7.3). Genes: coaD (SAMN04488021_101288, A0A1I2XF44)
  (R)-4'-phosphopantetheine + ATP + H(+) = 3'-dephospho-CoA + diphosphate [RHEA:19801]
Step 5 of 5: dephospho-CoA kinase (EC 2.7.1.24). Genes: coaE (SAMN04488021_13639, A0A1I3D7W8)
  3'-dephospho-CoA + ATP = ADP + CoA + H(+) [RHEA:18245]
